Organism: Oryza brachyantha
Source: MapMan bin assignment (PLAZA 5.0)

Metal cation transporter (8):
- LOC102712897 (magnesium transporter MRS2-I)
- OB01G47340
- OB04G20140
- OB01G49890
- LOC102716384 (putative magnesium transporter MRS2-H)
- LOC102716325 (magnesium transporter MRS2-B)
- LOC102722804 (putative magnesium transporter MRS2-G)
- OB03G37030

Metal cation transporter (3):
LOC102704441, OB01G34810, OB01G31330

MapMan bin: Solute transport > channels > CorA family
Identifier: 24.3.3
Parent bin: Solute transport > channels
Child terms with annotated genes: Solute transport > channels > CorA family > metal cation transporter (MRS/MGT) (8); Solute transport > channels > CorA family > metal cation transporter (CorA) (3)
